FAD biosynthesis in Cutibacterium avidum ATCC 25577

Class: Cofactor biosynthesis. Proteins placed by automatic annotation (unreviewed entries).

Sub-pathway: FAD from FMN
Step 1 of 1: FAD synthase (EC 2.7.7.2); riboflavin kinase (EC 2.7.1.26). Genes: ribF (HMPREF9153_0110, G4CUA4)
  FMN + ATP + H(+) = FAD + diphosphate [RHEA:17237]
  riboflavin + ATP = FMN + ADP + H(+) [RHEA:14357]
